Organism: Trifolium pratense
Source: MapMan bin assignment (PLAZA 5.0)

Component COX2 (1):
TPR.G581

Component COX5b (2):
TPR.G37214, TPR.G38677

Component COX5c (2):
TPR.G38671, TPR.G23953

Component COX6a (1):
TPR.G22417

Component COX6b (2):
TPR.G24845, TPR.G31377

MapMan bin: Cellular respiration > oxidative phosphorylation > cytochrome c oxidase complex > core components
Identifier: 2.4.5.1
Parent bin: Cellular respiration > oxidative phosphorylation > cytochrome c oxidase complex
Child terms with annotated genes: Cellular respiration > oxidative phosphorylation > cytochrome c oxidase complex > core components > component COX2 (1); Cellular respiration > oxidative phosphorylation > cytochrome c oxidase complex > core components > component COX5b (2); Cellular respiration > oxidative phosphorylation > cytochrome c oxidase complex > core components > component COX5c (2); Cellular respiration > oxidative phosphorylation > cytochrome c oxidase complex > core components > component COX6a (1); Cellular respiration > oxidative phosphorylation > cytochrome c oxidase complex > core components > component COX6b (2)
